Glycogen biosynthesis in Microbacterium aurantiacum

Class: Glycan biosynthesis. Proteins placed by automatic annotation (unreviewed entries).

Member: glucose-1-phosphate adenylyltransferase (EC 2.7.7.27). Genes: glgC (XI38_05725, A0A0M9VLX2)
  alpha-D-glucose 1-phosphate + ATP + H(+) = ADP-alpha-D-glucose + diphosphate [RHEA:12120]
Member: maltokinase (EC 2.7.1.175). Genes: XI38_11330 (A0A0M9VKT1)
  D-maltose + ATP = alpha-maltose 1-phosphate + ADP + H(+) [RHEA:31915]
Other members. Genes: glgB (XI38_10715, A0A0M8MHP1)
